L-leucine degradation in Diversispora epigaea

Class: Amino-acid degradation. Proteins placed by automatic annotation (unreviewed entries).

Sub-pathway: (S)-3-hydroxy-3-methylglutaryl-CoA from 3-isovaleryl-CoA
Step 2 of 3: methylcrotonoyl-CoA carboxylase (EC 6.4.1.4). Genes: Glove_364g30 (A0A397HBI4), Glove_327g37 (A0A397HRA8)
  3-methylbut-2-enoyl-CoA + hydrogencarbonate + ATP = 3-methyl-(2E)-glutaconyl-CoA + ADP + phosphate + H(+) [RHEA:13589]
